Organism: Zoysia japonica ssp. nagirizaki
Source: MapMan bin assignment (PLAZA 5.0)

Genes assigned to this bin (6):
Zjn_sc00038.1.g03360.1.am.mkhc, Zjn_sc00004.1.g03840.1.am.mk, Zjn_sc00017.1.g00600.1.sm.mk, Zjn_sc00056.1.g01700.1.sm.mkhc, Zjn_sc00017.1.g00580.1.sm.mkhc, Zjn_sc00004.1.g03850.1.sm.mkhc

MapMan bin: Nucleotide metabolism > purines > salvage pathway > adenine phosphoribosyltransferase
Identifier: 6.1.3.1
Parent bin: Nucleotide metabolism > purines > salvage pathway
